L-serine biosynthesis in Penicillium subrubescens

Class: Amino-acid biosynthesis. Proteins placed by automatic annotation (unreviewed entries).

Sub-pathway: L-serine from 3-phospho-D-glycerate
Step 1 of 3: phosphoglycerate dehydrogenase (EC 1.1.1.95). Genes: PENSUB_7122 (A0A1Q5TQ43)
  (2R)-3-phosphoglycerate + NAD(+) = 3-phosphooxypyruvate + NADH + H(+) [RHEA:12641]
Step 1 of 3: phosphoglycerate dehydrogenase (EC 1.1.1.95); 2-oxoglutarate reductase (EC 1.1.1.399). Genes: PENSUB_13785 (A0A1Q5SNY4)
  (2R)-3-phosphoglycerate + NAD(+) = 3-phosphooxypyruvate + NADH + H(+) [RHEA:12641]
  (R)-2-hydroxyglutarate + NAD(+) = 2-oxoglutarate + NADH + H(+) [RHEA:49612]
Step 2 of 3: phosphoserine transaminase (EC 2.6.1.52). Genes: PENSUB_9206 (A0A1Q5TE90)
  O-phospho-L-serine + 2-oxoglutarate = 3-phosphooxypyruvate + L-glutamate [RHEA:14329]
  4-(phosphooxy)-L-threonine + 2-oxoglutarate = (R)-3-hydroxy-2-oxo-4-phosphooxybutanoate + L-glutamate [RHEA:16573]

Not placed at a step:
Other members. Genes: PENSUB_3160 (A0A1Q5UFU2)
